Organism: Oxalobacter formigenes OXCC13
Category: Metabolite Pathway / Metabolic
Propagated by homology from SMP0000848

Description
The CoA biosynthesis requires compounds from two other pathways: aspartate metabolism and valine biosynthesis. It requires a Beta-Alanine and R-pantoate. The compound (R)-pantoate is generated in two reactions, as shown by the interaction of alpha-ketoisovaleric acid, 5,10 methylene-THF and water through a 3-methyl-2-oxobutanoate hydroxymethyltransferase resulting in a tetrahydrofolic acid and a 2-dehydropantoate. 2-dehydropantoate interacts with hydrogen through a NADPH driven acetohydroxy acid isomeroreductase resulting in the release of NADP and R-pantoate. On the other hand L-aspartic acid interacts with a hydrogen ion and gets decarboxylated through an Aspartate 1- decarboxylase resulting in a carbon dioxide and a Beta-alanine. Beta-alanine and R-pantoate interact with an ATP driven pantothenate synthetase resulting in pyrophosphate, AMP, hydrogen ion and pantothenic acid. Pantothenic acid is phosphorylated through a ATP-driven pantothenate kinase resulting in a ADP, a hydrogen ion and D-4'-Phosphopantothenate. The latter interacts with a CTP and a L-cysteine resulting in a fused 4'phosphopantothenoylcysteine decarboxylase and phosphopantothenoylcysteine synthetase resulting in a hydrogen ion, a pyrophosphate, a CMP and 4-phosphopantothenoylcysteine. The latter compound interacts with a hydrogen ion through a fused 4'-phosphopantothenoylcysteine decarboxylase and phosphopantothenoylcysteine synthetase resulting in the release of carbon dioxide and 4-phosphopantetheine. 4-phosphopantetheine reacts with ATP, hydrogen ion and an phosphopantetheine adenylyltransferase resulting in a release of pyrophosphate, and dephospho-CoA. Dephospho-CoA reacts with an ATP driven dephospho-CoA kinase resulting in a ADP , a hydrogen ion and a Coenzyme A. Dephospho-CoA also reacts with 2-(5''-triphosphoribosyl)-3'-dephosphocoenzyme-A synthase (citG) to form both adenine and 2'-(5-Triphosphoribosyl)-3'-dephospho-CoA. In this pathway, all enzymes are essential for the cell growth. Biosynthetic pathway for producing CoA is same for most organisms (with exception of differences in the functionality of involved enzymes). In plants, every step is catalyzed by monofunctional enzymes instead of biofunctional enzymes.

Compounds and other labels in the diagram
(R)-pantoate; 2'-(5-Triphosphoribosyl)-3'-dephospho-CoA; 2,3-Dihydroxyisovaleric acid; 2-dehydropantoate; 4'-phosphopantetheine; 4'-Phosphopantothenoylcysteine; 5,10-Methylene-THF; Adenine; Adenosine diphosphate; Adenosine monophosphate; Adenosine triphosphate; Aspartate; Carbon dioxide; Coenzyme A; Cytidine monophosphate; Cytidine triphosphate; D-4'-Phosphopantothenate; Dephospho-CoA; Hydrogen Ion; L-Aspartic acid; L-Cysteine; NADP; NADPH; Pantothenic acid; Pyrophosphate; Tetrahydrofolic acid; Water; α-Ketoisovaleric acid; β-Alanine

Reactions among these elements
1. 4'-phosphopantetheine + Adenosine triphosphate + Hydrogen Ion => Pyrophosphate + Dephospho-CoA; catalysed by phosphopantetheine adenylyltransferase
2. Dephospho-CoA + Adenosine triphosphate => Hydrogen Ion + Adenosine diphosphate + Coenzyme A; catalysed by dephospho-CoA kinase
3. L-Aspartic acid + Hydrogen Ion => Carbon dioxide + β-alanine; catalysed by aspartate 1-decarboxylase
4. β-Alanine + Adenosine triphosphate + (R)-pantoate => Adenosine monophosphate + Pyrophosphate + Hydrogen Ion + Pantothenic acid; catalysed by pantothenate synthetase
5. β-Alanine + Adenosine triphosphate => Adenosine monophosphate + Pyrophosphate + Hydrogen Ion; catalysed by pantothenate synthetase
6. α-Ketoisovaleric acid + 5,10-Methylene-THF + Water => Tetrahydrofolic acid + 2-dehydropantoate; catalysed by 3-methyl-2-oxobutanoate hydroxymethyltransferase

Pathway: Pantothenate and CoA Biosynthesis (SMP0318565, PW324233)